NAD(+) biosynthesis in Halanaerobium kushneri

Class: Cofactor biosynthesis. Proteins placed by automatic annotation (unreviewed entries).

Sub-pathway: nicotinate D-ribonucleotide from nicotinate
Step 1 of 1: nicotinate phosphoribosyltransferase (EC 6.3.4.21). Genes: SAMN05421834_11519 (A0A1N6YQF5)
  5-phospho-alpha-D-ribose 1-diphosphate + nicotinate + ATP + H2O = nicotinate beta-D-ribonucleotide + ADP + phosphate + diphosphate [RHEA:36163]

Sub-pathway: deamido-NAD(+) from nicotinate D-ribonucleotide
Step 1 of 1: nicotinate-nucleotide adenylyltransferase (EC 2.7.7.18). Genes: nadD (SAMN05421834_10773, A0A1N6V0Y0)
  nicotinate beta-D-ribonucleotide + ATP + H(+) = deamido-NAD(+) + diphosphate [RHEA:22860]

Sub-pathway: NAD(+) from deamido-NAD(+) (ammonia route)
Step 1 of 1: NAD(+) synthase (EC 6.3.1.5). Genes: SAMN05421834_1127 (A0A1N6XN19), nadE (SAMN05421834_11242, A0A1N6XS44), nadE (SAMN05421834_1325, A0A1N7BJN6)
  deamido-NAD(+) + NH4(+) + ATP = AMP + diphosphate + NAD(+) + H(+) [RHEA:21188]
